Alternate Carbon Metabolism in Colwellia agarivorans QM50
Subsystem of EMBL GEMs Colwellia agarivorans QM50, a genome-scale metabolic model of Colwellia agarivorans QM50. It holds 89 reactions and 90 genes.
The model file names no subsystems; reactions are grouped by the subsystem or pathway that their identifiers have in BiGG, VMH, KEGG or MetaCyc, so a group may be only a fragment of its pathway.

1. 3-hydroxycinnamate hydroxylase (3HCINNMH), EC 1.14.13.127
   3-hydroxycinnamic acid + H+ + NADH + O2 → 2,3-dihydroxicinnamic acid + H2O + NAD+  (cytosol)
   Genes: WP_077340224.1

2. 2,3-dihydroxycinnamate 1,2-dioxygenase (DHCINDO), EC 1.13.11.16
   2,3-dihydroxicinnamic acid + O2 → H+ + 2-hydroxy-6-ketononatrienedioate  (cytosol)

3. 2-hydroxy-6-ketononotrienedioate hydrolase (HKNTDH), EC 3.7.1.14
   H2O + 2-hydroxy-6-ketononatrienedioate → Fumarate + H+ + 2-Oxopent-4-enoate  (cytosol)
   Genes: WP_077338382.1

4. 2-oxopent-4-enoate hydratase (OP4ENH), EC 4.2.1.80
   H2O + 2-Oxopent-4-enoate → 4-Hydroxy-2-oxopentanoate  (cytosol)
   Genes: WP_077339019.1 or WP_077339022.1

5. 4-hydroxy-2-oxopentanoate aldolase (HOPNTAL), EC 4.1.3.39
   4-Hydroxy-2-oxopentanoate → Acetaldehyde + Pyruvate  (cytosol)
   Genes: WP_077339020.1

6. Aldehyde dehydrogenase (acetaldehyde, NAD) (ALDD2x), EC 1.2.1.5
   Acetaldehyde + H2O + NAD+ → Acetate + 2 H+ + NADH  (cytosol)
   Genes: WP_077338518.1 or WP_077341835.1 or WP_077341975.1

7. 2-dehydro-3-deoxy-6-phosphogalactonate aldolase (DDPGALA), EC 4.1.2.55
   2-Dehydro-3-deoxy-D-galactonate 6-phosphate ⇌ Glyceraldehyde 3-phosphate + Pyruvate  (cytosol)
   Genes: WP_077341811.1 or WP_077342292.1

8. Methylisocitrate lyase (MCITL2), EC 4.1.3.30
   Methylisocitrate ⇌ Pyruvate + Succinate  (cytosol)
   Genes: WP_077342816.1

9. 3-oxoacid CoA-transferase (Succinyl-CoA: 3-methylbutanoate) (OCOAT2r)
   Succinyl-CoA + 3-Methylbutanoic acid ⇌ Succinate + Isovaleryl-CoA  (cytosol)

10. 4-methyl-2-oxopentaoate dehydrogenase (ferredoxin) (VOR1b)
   4-Methyl-2-oxopentanoate + CoA + Ferredoxin (oxidized form 4:2) ⇌ CO2 + H+ + Isovaleryl-CoA + Ferredoxin (reduced form 4:2)  (cytosol)

11. 3-methyl-2-oxopentanoate dehydrogenase (ferredoxin) (VOR3b)
   (S)-3-Methyl-2-oxopentanoate + CoA + Ferredoxin (oxidized form 4:2) ⇌ CO2 + H+ + 2-Methylbutanoyl-CoA + Ferredoxin (reduced form 4:2)  (cytosol)

12. 5-dehydro-D-gluconate reductase (5DGLCNR), EC 1.1.1.69
   5-Dehydro-D-gluconate + H+ + NADPH ⇌ D-Gluconate + NADP+  (cytosol)
   Genes: WP_077339069.1 or WP_077340863.1

13. Gluconokinase (GNK), EC 2.7.1.12
   ATP + D-Gluconate → 6-Phospho-D-gluconate + ADP + H+  (cytosol)
   Genes: WP_077342048.1

14. Arabinose-5-phosphate isomerase (A5PISO), EC 5.3.1.13
   D-Ribulose 5-phosphate ⇌ D-Arabinose 5-phosphate  (cytosol)
   Genes: WP_077342710.1

15. N-acetylmuramate 6-phosphate hydrolase (ACM6PH), EC 4.2.1.126
   N-acetylmuramate 6-phosphate + H2O → N-Acetyl-D-glucosamine 6-phosphate + D-Lactate  (cytosol)

16. Alcohol dehydrogenase (methanol) (ALCD1), EC 1.1.1.244
   Methanol + NAD+ ⇌ Formaldehyde + H+ + NADH  (cytosol)

17. Alcohol dehydrogenase (glycerol) (ALCD19), EC 1.1.1.72
   D-Glyceraldehyde + H+ + NADH ⇌ Glycerol + NAD+  (cytosol)
   Genes: WP_077338432.1 or WP_077339134.1

18. Glycerol kinase (GLYK), EC 2.7.1.30
   ATP + Glycerol → ADP + Glycerol 3-phosphate + H+  (cytosol)
   Genes: WP_077341713.1

19. Glycerol-3-phosphate dehydrogenase (NADP) (G3PD2), EC 1.1.1.94
   Glycerol 3-phosphate + NADP+ ⇌ Dihydroxyacetone phosphate + H+ + NADPH  (cytosol)
   Genes: WP_077338926.1

20. Alkaline phosphatase (ALKP), EC 3.1.3.2
   Dihydroxyacetone phosphate + H2O → Dihydroxyacetone + Phosphate  (cytosol)
   Genes: WP_077338472.1 or WP_077339291.1

21. Aldehyde dehydrogenase (butanal, NAD) (ALDD4)
   Butanal + H2O + NAD+ → Butyrate (n-C4:0) + 2 H+ + NADH  (cytosol)
   Genes: WP_077341835.1

22. Altronate hydrolase (ALTRH), EC 4.2.1.7
   D-Altronate → 2-Dehydro-3-deoxy-D-gluconate + H2O  (cytosol)
   Genes: WP_089024918.1

23. 2-dehydro-3-deoxygluconokinase (DDGLK), EC 2.7.1.45
   2-Dehydro-3-deoxy-D-gluconate + ATP → 2-Dehydro-3-deoxy-D-gluconate 6-phosphate + ADP + H+  (cytosol)
   Genes: WP_089024840.1

24. L-fucose isomerase (ARABDI), EC 5.3.1.3
   D Arabinose ⇌ D-Ribulose  (cytosol)
   Genes: WP_077338189.1

25. 3,5-cyclic-nucleotide phosphodiesterase (CDGUNPD)
   H2O + Cyclic diguanosine monophosphate → H+ + 5-Phosphoguanylyl(3->5)guanosine  (cytosol)
   Genes: WP_077337956.1 or WP_077338132.1 or WP_077338143.1 or WP_077339967.1 or WP_077340541.1 or WP_077341197.1 or WP_077341546.1

26. 2,4-dihydroxyhept-2-ene-1,7-dioic acid aldolase (DHEDAA), EC 4.1.2.52
   2,4-Dihydroxyhept-2-enedioate → Pyruvate + Succinic semialdehyde  (cytosol)

27. Fatty acid oxidation (Butanoyl-CoA ) (FAO4)
   Butanoyl-CoA + FAD + H2O + NAD+ → Acetoacetyl-CoA + FADH2 + H+ + NADH  (cytosol)
   Genes: WP_077337954.1 and WP_077340422.1

28. Beta-fructofuranosidase (FFSD), EC 3.2.1.26
   H2O + Sucrose 6-phosphate → D-Fructose + D-Glucose 6-phosphate  (cytosol)
   Genes: WP_077338550.1

29. Hexokinase (D-fructose:ATP) (HEX7), EC 2.7.1.4
   ATP + D-Fructose → ADP + D-Fructose 6-phosphate + H+  (cytosol)
   Genes: WP_077338577.1 or WP_077340698.1

30. Mannose-6-phosphate isomerase (MAN6PI), EC 5.3.1.8
   D-Mannose 6-phosphate ⇌ D-Fructose 6-phosphate  (cytosol)
   Genes: WP_077339323.1

31. Xylose isomerase (XYLI2), EC 5.3.1.5
   D-Glucose ⇌ D-Fructose  (cytosol)
   Genes: WP_077338535.1

32. Phosphoglucomutase (PGMT), EC 5.4.2.5
   D-Glucose 1-phosphate ⇌ D-Glucose 6-phosphate  (cytosol)
   Genes: WP_077338380.1 or WP_077338573.1

33. Alpha,alpha-trehalose-phosphate synthase (UDP-forming) (TRE6PS), EC 2.4.1.15
   D-Glucose 6-phosphate + UDPglucose → H+ + Alpha,alpha'-Trehalose 6-phosphate + UDP  (cytosol)

34. Trehalose-6-phosphate hydrolase (TRE6PH), EC 3.2.1.93
   H2O + Alpha,alpha'-Trehalose 6-phosphate → D-Glucose 6-phosphate + D-Glucose  (cytosol)
   Genes: WP_077340526.1

35. Trehalose-phosphatase (TRE6PP), EC 3.1.3.12
   H2O + Alpha,alpha'-Trehalose 6-phosphate → Phosphate + Trehalose  (cytosol)
   Genes: WP_077337914.1

36. Maltose trehalose isomerase (MTI), EC 5.4.99.16
   Trehalose ⇌ Maltose  (cytosol)
   Genes: WP_077340105.1

37. Amylomaltase (maltotriose) (AMALT1), EC 2.4.1.25
   Maltose + Maltotriose → D-Glucose + Maltotetraose  (cytosol)
   Genes: WP_077338326.1

38. Amylomaltase (maltotetraose) (AMALT2), EC 2.4.1.25
   Maltose + Maltotetraose → D-Glucose + Maltopentaose  (cytosol)
   Genes: WP_077338326.1

39. Amylomaltase (maltopentaose) (AMALT3), EC 2.4.1.25
   Maltose + Maltopentaose → D-Glucose + Maltohexaose  (cytosol)
   Genes: WP_077338326.1

40. Amylomaltase (maltohexaose) (AMALT4), EC 2.4.1.25
   Maltose + Maltohexaose → D-Glucose + Maltoheptaose  (cytosol)
   Genes: WP_077338326.1

41. Maltodextrin glucosidase (maltoheptaose) (MLTG5), EC 3.2.1.20
   H2O + Maltoheptaose → D-Glucose + Maltohexaose  (cytosol)
   Genes: WP_077340372.1 or WP_077340526.1 or WP_089024873.1

42. Maltodextrin glucosidase (maltohexaose) (MLTG4), EC 3.2.1.20
   H2O + Maltohexaose → D-Glucose + Maltopentaose  (cytosol)
   Genes: WP_077340372.1 or WP_077340526.1 or WP_089024873.1

43. Maltodextrin glucosidase (maltopentaose) (MLTG3), EC 3.2.1.74
   H2O + Maltopentaose → D-Glucose + Maltotetraose  (cytosol)
   Genes: WP_077340372.1 or WP_077340526.1 or WP_089024873.1

44. Maltodextrin glucosidase (maltotetraose) (MLTG2)
   H2O + Maltotetraose → D-Glucose + Maltotriose  (cytosol)
   Genes: WP_077340372.1 or WP_077340526.1 or WP_089024873.1

45. Maltodextrin glucosidase (maltotriose) (MLTG1), EC 3.2.1.20
   H2O + Maltotriose → D-Glucose + Maltose  (cytosol)
   Genes: WP_077340372.1 or WP_077340526.1 or WP_089024873.1

46. Formyl-CoA Transferase (FORCT), EC 2.8.3.16
   Formyl-CoA + Oxalate ⇌ Formate + Oxalyl-CoA  (cytosol)
   Genes: WP_077341988.1 or WP_077343029.1

47. Fructose-1-phosphate kinase (FRUK), EC 2.7.1.56
   ATP + D-Fructose 1-phosphate → ADP + D-Fructose 1,6-bisphosphate + H+  (cytosol)

48. L-galactonate oxidoreductase (GALCTLO), EC 1.1.1.
   L-Galactonate + NAD+ → H+ + NADH + D-Tagaturonate  (cytosol)
   Genes: WP_077341777.1

49. Tagaturonate reductase (TAGURr), EC 1.1.1.58
   D-Altronate + NAD+ ⇌ H+ + NADH + D-Tagaturonate  (cytosol)

50. Galactonate dehydratase (GALCTND), EC 4.2.1.6
   D-Galactonate → 2-Dehydro-3-deoxy-D-galactonate + H2O  (cytosol)
   Genes: WP_077341813.1 or WP_077342292.1

51. 2-dehydro-3-deoxygalactonokinase (DDGALK), EC 2.7.1.58
   2-Dehydro-3-deoxy-D-galactonate + ATP → 2-Dehydro-3-deoxy-D-galactonate 6-phosphate + ADP + H+  (cytosol)
   Genes: WP_077341809.1 or WP_077342294.1

52. A-galactosidase (melibiose) (GALS3), EC 3.2.1.22
   H2O + Melibiose → D-Galactose + D-Glucose  (cytosol)
   Genes: WP_077340372.1 or WP_077341732.1 or WP_089024873.1

53. Galactokinase (GALKr), EC 2.7.1.6
   ATP + D-Galactose ⇌ ADP + Alpha-D-Galactose 1-phosphate + H+  (cytosol)
   Genes: WP_077342131.1

54. UDPglucose--hexose-1-phosphate uridylyltransferase (UGLT), EC 2.7.7.12
   Alpha-D-Galactose 1-phosphate + UDPglucose ⇌ D-Glucose 1-phosphate + UDPgalactose  (cytosol)
   Genes: WP_089024902.1

55. UDPglucose 4-epimerase (UDPG4E), EC 5.1.3.2
   UDPglucose ⇌ UDPgalactose  (cytosol)
   Genes: WP_077338613.1 or WP_077341404.1

56. Glucarate dehydratase (GLCRD), EC 4.2.1.40
   D-Glucarate → 5-Dehydro-4-deoxy-D-glucarate + H2O  (cytosol)

57. 5-dehydro-4-deoxyglucarate aldolase (GLCRAL), EC 4.1.2.20
   5-Dehydro-4-deoxy-D-glucarate → 2-Hydroxy-3-oxopropanoate + Pyruvate  (cytosol)
   Genes: WP_077340286.1

58. Tartronate semialdehyde reductase (TRSARr), EC 1.1.1.60
   2-Hydroxy-3-oxopropanoate + H+ + NADH ⇌ (R)-Glycerate + NAD+  (cytosol)
   Genes: WP_077339263.1

59. Glucuronate isomerase (D-glucuronate) (GUI1), EC 5.3.1.12
   D-Glucuronate ⇌ D-Fructuronate  (cytosol)

60. Mannonate oxidoreductase (MANAO), EC 1.1.1.57
   D-Mannonate + NAD+ ⇌ D-Fructuronate + H+ + NADH  (cytosol)
   Genes: WP_077338576.1 or WP_077338614.1

61. Hydroxypyruvate reductase (NADH) (HPYRRx), EC 1.1.1.81
   H+ + Hydroxypyruvate + NADH → (R)-Glycerate + NAD+  (cytosol)
   Genes: WP_077338698.1 or WP_077341283.1

62. Ketoinositol reductase (INOSR)
   Myo-Inositol + NADP+ ⇌ H+ + NADPH + 2-Inosose  (cytosol)
   Genes: WP_077338528.1

63. B-galactosidase (LACZ), EC 3.2.1.23
   H2O + Lactose → D-Galactose + D-Glucose  (cytosol)
   Genes: WP_077338544.1 or WP_077339605.1 or WP_077340589.1 or WP_077340682.1 or WP_077341730.1 or WP_077341863.1 or WP_077343426.1

64. B-galactosidase (LACZpp), EC 3.2.1.23
   H2O + Lactose → D-Galactose + D-Glucose  (periplasm)
   Genes: WP_077340682.1

65. Lactaldehyde dehydrogenase (LCADi), EC 1.2.1.22
   H2O + L-Lactaldehyde + NAD+ → 2 H+ + L-Lactate + NADH  (cytosol)
   Genes: WP_077338425.1 or WP_077341835.1

66. Lacaldehyde reductase (S-propane-1,2-diol forming) (LCARS), EC 1.1.1.77
   H+ + L-Lactaldehyde + NADH ⇌ (S)-Propane-1,2-diol + NAD+  (cytosol)
   Genes: WP_077339094.1

67. D-mannonate hydrolyase (MNNH), EC 4.2.1.8
   D-Mannonate → 2-Dehydro-3-deoxy-D-gluconate + H2O  (cytosol)

68. Phenylacetate-CoA ligase (PACCOAL), EC 6.2.1.30
   ATP + CoA + Phenylacetic acid → AMP + Phenylacetyl-CoA + Diphosphate  (cytosol)
   Genes: WP_077338953.1 or WP_077343519.1

69. Ring 1,2-phenylacetyl-CoA epoxidase (NADPH) (PACCOAE)
   H+ + NADPH + O2 + Phenylacetyl-CoA → H2O + NADP+ + Ring 1,2-epoxyphenylacetyl-CoA  (cytosol)

70. Ring 1,2-epoxyphenylacetyl-CoA isomerase (oxepin-CoA forming) (REPHACCOAI)
   Ring 1,2-epoxyphenylacetyl-CoA ⇌ 2-oxepin-2(3H)-ylideneacetyl-CoA  (cytosol)
   Genes: WP_077342528.1

71. Oxepin-CoA hydrolase/ 3-oxo-5,6-dehydrosuberyl-CoA semialdehyde dehydrogenase (NADP+) (OXCOAHDH)
   2-oxepin-2(3H)-ylideneacetyl-CoA + 2 H2O + NADP+ → 3-oxo-5,6-dehydrosuberyl-CoA + 2 H+ + NADPH  (cytosol)

72. 3-oxo-5,6-dehydrosuberyl-CoA thiolase (OXDHCOAT), EC 2.3.1.223
   3-oxo-5,6-dehydrosuberyl-CoA + CoA → 2,3-dehydroadipyl-CoA + Acetyl-CoA  (cytosol)

73. 2,3-dehydroadipyl-CoA hydratase (DHACOAH), EC 4.2.1.17
   2,3-dehydroadipyl-CoA + H2O ⇌ (3S)-3-Hydroxyadipyl-CoA  (cytosol)
   Genes: WP_077338135.1 or WP_077340422.1

74. 3-hydroxyadipyl-CoA dehydrogenase (NAD+) (HADPCOADH3), EC 1.1.1.35
   (3S)-3-Hydroxyadipyl-CoA + NAD+ ⇌ H+ + NADH + 3-Oxoadipyl-CoA  (cytosol)

75. Phosphoglycolate phosphatase (PGLYCP), EC 3.1.3.18
   2-Phosphoglycolate + H2O → Glycolate + Phosphate  (cytosol)
   Genes: WP_077342843.1 or WP_077343330.1 or WP_089024897.1

76. Phosphomannomutase (PMANM), EC 5.4.2.8
   D-Mannose 1-phosphate ⇌ D-Mannose 6-phosphate  (cytosol)
   Genes: WP_077341394.1 or WP_077342095.1

77. Phosphopentomutase (PPM), EC 5.4.2, 5.4.2.2, 5.4.2.7
   Alpha-D-Ribose 1-phosphate ⇌ Alpha-D-Ribose 5-phosphate  (cytosol)
   Genes: WP_077338462.1

78. Phosphopentomutase 2 (deoxyribose) (PPM2), EC 5.4.2.7
   2-Deoxy-D-ribose 1-phosphate ⇌ 2-Deoxy-D-ribose 5-phosphate  (cytosol)
   Genes: WP_077338462.1

79. Deoxyribose-phosphate aldolase (DRPA), EC 4.1.2.4
   2-Deoxy-D-ribose 5-phosphate → Acetaldehyde + Glyceraldehyde 3-phosphate  (cytosol)
   Genes: WP_077338464.1

80. Ribokinase (RBK), EC 2.7.1.15
   ATP + D-Ribose → ADP + H+ + Alpha-D-Ribose 5-phosphate  (cytosol)

81. Sucrose hydrolyzing enzyme (SUCR), EC 3.2.1.48
   H2O + Sucrose → D-Fructose + D-Glucose  (cytosol)
   Genes: WP_077338550.1 or WP_077340526.1

82. Xylose isomerase (XYLI1), EC 5.3.1.5
   D-Xylose ⇌ D-Xylulose  (cytosol)
   Genes: WP_077338535.1

83. Xylulokinase (XYLK), EC 2.7.1.17
   ATP + D-Xylulose → ADP + H+ + D-Xylulose 5-phosphate  (cytosol)
   Genes: WP_077338534.1

84. Acetate-CoA ligase (ADP-forming) (ACCOAL), EC 6.2.1.13
   ATP + CoA + Propionate (n-C3:0) → ADP + Phosphate + Propanoyl-CoA  (cytosol)
   Genes: WP_077341267.1

85. 2-methylcitrate synthase (MCITS), EC 2.3.3.5
   H2O + Oxaloacetate + Propanoyl-CoA → 2-Methylcitrate + CoA + H+  (cytosol)
   Genes: WP_077342814.1

86. 2-methylcitrate dehydratase (MCITD), EC 4.2.1.79
   2-Methylcitrate → Cis-2-Methylaconitate + H2O  (cytosol)

87. 2-methylisocitrate dehydratase (MICITDr), EC 4.2.1.99
   Cis-2-Methylaconitate + H2O ⇌ Methylisocitrate  (cytosol)
   Genes: WP_077338333.1 or WP_077342812.1

88. Phosphate acetyltransferase (PTA2), EC 2.3.1.8
   Phosphate + Propanoyl-CoA → CoA + Propanoyl phosphate  (cytosol)
   Genes: WP_077337915.1

89. Propionate kinase (PPAKr), EC 2.7.2.15
   ADP + Propanoyl phosphate ⇌ ATP + Propionate (n-C3:0)  (cytosol)
   Genes: WP_077337914.1

Genes: WP_077340224.1, WP_077339069.1, WP_077340863.1, WP_077342710.1, WP_077341267.1, WP_077338432.1, WP_077339134.1, WP_077338518.1, WP_077341835.1, WP_077341975.1, WP_077338472.1, WP_077339291.1, WP_089024918.1, WP_077338326.1, WP_077338189.1, WP_077337956.1, WP_077338132.1, WP_077338143.1, WP_077339967.1, WP_077340541.1, WP_077341197.1, WP_077341546.1, WP_077341809.1, WP_077342294.1, WP_089024840.1, WP_077341811.1, WP_077342292.1, WP_077338135.1, WP_077340422.1, WP_077338464.1, WP_077337954.1, WP_077338550.1, WP_077341988.1, WP_077343029.1, WP_077338926.1, WP_077341777.1, WP_077341813.1, WP_077342131.1, WP_077340372.1, WP_077341732.1, WP_089024873.1, WP_077340286.1, WP_077341713.1, WP_077342048.1, WP_077338577.1, WP_077340698.1, WP_077338382.1, WP_077339020.1, WP_077338698.1, WP_077341283.1, WP_077338528.1, WP_077338544.1, WP_077339605.1, WP_077340589.1, WP_077340682.1, WP_077341730.1, WP_077341863.1, WP_077343426.1, WP_077338425.1, WP_077339094.1, WP_077339323.1, WP_077338576.1, WP_077338614.1, WP_077342816.1, WP_077342814.1, WP_077338333.1, WP_077342812.1, WP_077340526.1, WP_077340105.1, WP_077339019.1, WP_077339022.1, WP_077338953.1, WP_077343519.1, WP_077342843.1, WP_077343330.1, WP_089024897.1, WP_077338380.1, WP_077338573.1, WP_077341394.1, WP_077342095.1, WP_077337914.1, WP_077338462.1, WP_077337915.1, WP_077342528.1, WP_077339263.1, WP_077338613.1, WP_077341404.1, WP_089024902.1, WP_077338535.1, WP_077338534.1